Acetyl-CoA biosynthesis in Flavobacterium cheongpyeongense

Class: Metabolic intermediate biosynthesis. Proteins placed by automatic annotation (unreviewed entries).

Sub-pathway: acetyl-CoA from acetate
Step 1 of 2: acetate kinase (EC 2.7.2.1). Genes: ackA (DMB65_08545, A0A2V4BR06)
  acetate + ATP = acetyl phosphate + ADP [RHEA:11352]
Step 2 of 2: phosphate acetyltransferase (EC 2.3.1.8). Genes: DMB65_08550 (A0A2V4BQV5)
  acetyl-CoA + phosphate = acetyl phosphate + CoA [RHEA:19521]
